EMBL GEMs Chlamydia gallinacea 08 1274 3: Vitamins and Cofactor Biosynthesis
Organism: Chlamydia gallinacea 08 1274 3
6 reactions and 5 genes.
The model file names no subsystems; reactions are grouped by the subsystem or pathway that their identifiers have in BiGG, VMH, KEGG or MetaCyc, so a group may be only a fragment of its pathway.

1. Acyl Carrier Protein Synthase, EC 3.6.1.-
   CoA + H2O => 2 H+ + Pantetheine 4'-phosphate + Adenosine 3',5'-bisphosphate  (cytosol)
   Genes: WP_021828311.1

2. Futalosine synthase
   Chorismate + H+ + IMP + Phosphoenolpyruvate => CO2 + 2 Phosphate + Pyruvate + Futalosine  (cytosol)

3. Futalosine hydrolase, EC 3.2.2.26
   H2O + Futalosine => Hypoxanthine + De-hypoxanthine futalosine  (cytosol)

4. Dehypoxanthinylfutalosine cyclase
   2 S-Adenosyl-L-methionine + 2 Flavodoxin reduced + De-hypoxanthine futalosine => 2 5'-Deoxyadenosine + 2 Flavodoxin semi oxidized + 2 L-Methionine + Cyclic de-hypoxanthine futalosine  (cytosol)
   Genes: WP_021828106.1 or WP_021828622.1

5. 1,4-dihydroxy-6-naphthoate synthase
   Cyclic de-hypoxanthine futalosine => 1,4-Dihydroxy-2-naphthoate + D-Glyceraldehyde  (cytosol)
   Genes: WP_021828230.1

6. Protoporphyrinogen oxidase (anaerobic, FAD)
   3 FAD + Protoporphyrinogen IX => 3 FADH2 + Protoporphyrin  (cytosol)
   Genes: WP_021828645.1